MapMan bin: RNA biosynthesis > RNA polymerase II-dependent transcription > pre-initiation complex > TFIIh basal transcription factor complex > SSL1-type subunit
Species: Galdieria sulphuraria
Database: MapMan bin assignment (Mercator4 X4, Ensembl Plants 39)
Identifier: 15.3.2.6.2
Parent bin: RNA biosynthesis > RNA polymerase II-dependent transcription > pre-initiation complex > TFIIh basal transcription factor complex

Genes assigned to this bin (1):
- Gasu_15380 (transcription initiation factor TFIIH subunit H2)
